Carbon fixation in photosynthetic organisms - Actinobacillus indolicus
KEGG pathway aio00710
Organism: Actinobacillus indolicus (Prokaryotes > Bacteria > other Gammaproteobacteria > Actinobacillus)
Derived from the reference map by orthology, which does not show that the pathway is active here.
Class: Metabolism > Energy metabolism

CAM (Crassulacean acid metabolism), dark (module M00168, complete in this genome)
1. Phosphoenolpyruvate + CO2 => Oxaloacetate. Orthophosphate + Oxaloacetate <=> H2O + Phosphoenolpyruvate + CO2 (R00345, EC 4.1.1.31). Catalysed by phosphoenolpyruvate carboxylase: EXH44_01975.
2. Oxaloacetate => (S)-Malate. (S)-Malate + NAD+ <=> Oxaloacetate + NADH + H+ (R00342, EC 1.1.1.37). Catalysed by malate dehydrogenase: mdh (EXH44_02660).

Reductive pentose phosphate cycle (Calvin cycle) (module M00165, partly present)
1. CO2 + D-Ribulose 1,5-bisphosphate => 3-Phospho-D-glycerate. Reaction R00024. No gene is listed for this step.
2. 3-Phospho-D-glycerate => 3-Phospho-D-glyceroyl phosphate. ATP + 3-Phospho-D-glycerate <=> ADP + 3-Phospho-D-glyceroyl phosphate (R01512, EC 2.7.2.3). Catalysed by phosphoglycerate kinase: EXH44_02520.
3. 3-Phospho-D-glyceroyl phosphate => D-Glyceraldehyde 3-phosphate. D-Glyceraldehyde 3-phosphate + Orthophosphate + NAD+ <=> 3-Phospho-D-glyceroyl phosphate + NADH + H+ (R01061, EC 1.2.1.12). Catalysed by glyceraldehyde 3-phosphate dehydrogenase (phosphorylating): gapA (EXH44_01465).
4. D-Glyceraldehyde 3-phosphate <=> Glycerone phosphate (R01015, EC 5.3.1.1). Catalysed by triosephosphate isomerase (TIM): tpiA (EXH44_04810).
5. D-Glyceraldehyde 3-phosphate + Glycerone phosphate => D-Fructose 1,6-bisphosphate. D-Fructose 1,6-bisphosphate <=> Glycerone phosphate + D-Glyceraldehyde 3-phosphate (R01068, EC 4.1.2.13). Catalysed by fructose-bisphosphate aldolase, class II: fbaA (EXH44_02515).
6. D-Fructose 1,6-bisphosphate => D-Fructose 6-phosphate. D-Fructose 1,6-bisphosphate + H2O <=> D-Fructose 6-phosphate + Orthophosphate (R00762, EC 3.1.3.11). Catalysed by fructose-1,6-bisphosphatase II: glpX (EXH44_00340); fructose-1,6-bisphosphatase I: EXH44_07170.
7. D-Fructose 6-phosphate + D-Glyceraldehyde 3-phosphate <=> D-Erythrose 4-phosphate + D-Xylulose 5-phosphate (R01067, EC 2.2.1.1). Catalysed by transketolase: tkt (EXH44_02085).
8. D-Erythrose 4-phosphate + Glycerone phosphate => Sedoheptulose 1,7-bisphosphate. Sedoheptulose 1,7-bisphosphate <=> Glycerone phosphate + D-Erythrose 4-phosphate (R01829, EC 4.1.2.13). Catalysed by fructose-bisphosphate aldolase, class II: fbaA.
9. From the product of step 7: D-Erythrose 4-phosphate + D-Fructose 6-phosphate => Sedoheptulose 7-phosphate + D-Glyceraldehyde 3-phosphate. Sedoheptulose 7-phosphate + D-Glyceraldehyde 3-phosphate <=> D-Erythrose 4-phosphate + D-Fructose 6-phosphate (R08575, EC 2.2.1.2). Catalysed by transaldolase: tal (EXH44_07560).
10. From the product of step 8: Sedoheptulose 1,7-bisphosphate => Sedoheptulose 7-phosphate. Reaction R01845. No gene is listed for this step.
11. Sedoheptulose 7-phosphate + D-Glyceraldehyde 3-phosphate <=> D-Ribose 5-phosphate + D-Xylulose 5-phosphate (R01641, EC 2.2.1.1). Catalysed by transketolase: tkt.
12. D-Ribose 5-phosphate <=> D-Ribulose 5-phosphate (R01056, EC 5.3.1.6). Catalysed by ribose 5-phosphate isomerase A: rpiA (EXH44_03680).
13. From the product of step 11: D-Xylulose 5-phosphate => D-Ribulose 5-phosphate. D-Ribulose 5-phosphate <=> D-Xylulose 5-phosphate (R01529, EC 5.1.3.1). Catalysed by ribulose-phosphate 3-epimerase: EXH44_06080.
14. D-Ribulose 5-phosphate => D-Ribulose 1,5-bisphosphate. Reaction R01523. No gene is listed for this step.

Further reactions
  Oxaloacetate => Phosphoenolpyruvate. ATP + Oxaloacetate <=> ADP + Phosphoenolpyruvate + CO2 (R00341, EC 4.1.1.49). Catalysed by phosphoenolpyruvate carboxykinase (ATP): pckA (EXH44_01105).
  (S)-Malate <=> Pyruvate + CO2. (S)-Malate + NADP+ <=> Pyruvate + CO2 + NADPH + H+ (R00216, EC 1.1.1.40). Catalysed by malate dehydrogenase (oxaloacetate-decarboxylating)(NADP+): EXH44_10800.

Modules complete in this genome
  CAM (Crassulacean acid metabolism), dark (M00168)
